AMP biosynthesis via de novo pathway in Macrococcus brunensis

Class: Purine metabolism. Proteins placed by automatic annotation (unreviewed entries).

Sub-pathway: AMP from IMP
Step 1 of 2: adenylosuccinate synthase (EC 6.3.4.4). Genes: purA (ERX27_09100, A0A4R6BBJ5)
  IMP + L-aspartate + GTP = N(6)-(1,2-dicarboxyethyl)-AMP + GDP + phosphate + 2 H(+) [RHEA:15753]
Step 2 of 2: adenylosuccinate lyase (EC 4.3.2.2). Genes: purB (ERX27_03915, A0A4R6BET0)
  (2S)-2-[5-amino-1-(5-phospho-beta-D-ribosyl)imidazole-4-carboxamido]succinate = 5-amino-1-(5-phospho-beta-D-ribosyl)imidazole-4-carboxamide + fumarate [RHEA:23920]
  N(6)-(1,2-dicarboxyethyl)-AMP = fumarate + AMP [RHEA:16853]
